Lipid IV(A) biosynthesis in Methyloceanibacter marginalis

Class: Glycolipid biosynthesis. Proteins placed by automatic annotation (unreviewed entries).

Sub-pathway: lipid IV(A) from (3R)-3-hydroxytetradecanoyl-[acyl-carrier-protein] and UDP-N-acetyl-alpha-D-glucosamine
Step 1 of 6: acyl-[acyl-carrier-protein]--UDP-N-acetylglucosamine O-acyltransferase (EC 2.3.1.129). Genes: lpxA (AUC71_16570, A0A1E3W8U9)
  a (3R)-hydroxyacyl-[ACP] + UDP-N-acetyl-alpha-D-glucosamine = a UDP-3-O-[(3R)-3-hydroxyacyl]-N-acetyl-alpha-D-glucosamine + holo-[ACP] [RHEA:67812]
Step 2 of 6: UDP-3-O-acyl-N-acetylglucosamine deacetylase (EC 3.5.1.108). Genes: lpxC (AUC71_04715, A0A1E3VRC9)
  a UDP-3-O-[(3R)-3-hydroxyacyl]-N-acetyl-alpha-D-glucosamine + H2O = a UDP-3-O-[(3R)-3-hydroxyacyl]-alpha-D-glucosamine + acetate [RHEA:67816]
Step 6 of 6: tetraacyldisaccharide 4'-kinase (EC 2.7.1.130). Genes: lpxK (AUC71_13510, A0A1E3WCI7)
  a lipid A disaccharide + ATP = a lipid IVA + ADP + H(+) [RHEA:67840]
